One subsystem of Gut microbiome atlas model msp_1978, a genome-scale metabolic model of unclassified Bacteroidales (metagenomic species pangenome msp_1978): 6 reactions.
The model file names no subsystems; reactions are grouped by the subsystem or pathway that their identifiers have in BiGG, VMH, KEGG or MetaCyc, so a group may be only a fragment of its pathway.

reaction | equation | compartment | EC | gene rule | PMID
beta-D-Galactosyl-1,4-beta-D-glucosylceramide galactohydrolase | H2O + LacCer → beta D-Galactose + Glucocerebroside | cytosol | 3.2.1.23 | - | -
D-Glucosyl-N-acylsphingosine glucohydrolase | H2O + Glucocerebroside → D-Glucose + Ceramide | cytosol | 3.2.1.45 | - | -
Acylneuraminyl hydrolase | H2O + GM4 → Neu5Ac + Cerebroside | cytosol | 3.2.1.18 | - | -
Sulfatide sulfohydrolase | H2O + Sulfatide → Sulfate + H+ + Cerebroside | cytosol | 3.1.6.1, 3.1.6.8 | - | -
beta-D-Galactosyl-1,4-beta-D-glucosylceramide galactohydrolase | H2O + LacCer → Galactose + Glucocerebroside | cytosol | 3.2.1.23 | - | -
Digalactosylceramide galactohydrolase | H2O + Digalactosylceramide → Galactose + Cerebroside | cytosol | 3.2.1.22 | - | -

Subsystem: Sphingolipid metabolism